Organism: Weissella diestrammenae. Proteins placed by automatic annotation (unreviewed entries).

Sub-pathway: 5,6,7,8-tetrahydrofolate from 7,8-dihydrofolate
Step 1 of 1: dihydrofolate reductase (EC 1.5.1.3). Genes: H9L19_00610 (A0A7G9T5R5)
  (6S)-5,6,7,8-tetrahydrofolate + NADP(+) = 7,8-dihydrofolate + NADPH + H(+) [RHEA:15009]

Pathway: tetrahydrofolate biosynthesis (cofactor biosynthesis) in Weissella diestrammenae.
